Riboflavin biosynthesis in Thermanaeromonas toyohensis ToBE

Class: Cofactor biosynthesis. Proteins placed by automatic annotation (unreviewed entries).

Sub-pathway: 2-hydroxy-3-oxobutyl phosphate from D-ribulose 5-phosphate
Step 1 of 1: 3,4-dihydroxy-2-butanone-4-phosphate synthase (EC 4.1.99.12); GTP cyclohydrolase II (EC 3.5.4.25). Genes: ribBA (SAMN00808754_1093, A0A1W1VMY1)
  D-ribulose 5-phosphate = (2S)-2-hydroxy-3-oxobutyl phosphate + formate + H(+) [RHEA:18457]
  GTP + 4 H2O = 2,5-diamino-6-hydroxy-4-(5-phosphoribosylamino)-pyrimidine + formate + 2 phosphate + 3 H(+) [RHEA:23704]

Sub-pathway: 5-amino-6-(D-ribitylamino)uracil from GTP
Step 2 of 4: diaminohydroxyphosphoribosylaminopyrimidine deaminase (EC 3.5.4.26); 5-amino-6-(5-phosphoribosylamino)uracil reductase (EC 1.1.1.193). Genes: SAMN00808754_1091 (A0A1W1VN02)
  2,5-diamino-6-hydroxy-4-(5-phosphoribosylamino)-pyrimidine + H2O + H(+) = 5-amino-6-(5-phospho-D-ribosylamino)uracil + NH4(+) [RHEA:21868]
  5-amino-6-(5-phospho-D-ribitylamino)uracil + NADP(+) = 5-amino-6-(5-phospho-D-ribosylamino)uracil + NADPH + H(+) [RHEA:17845]

Sub-pathway: riboflavin from 2-hydroxy-3-oxobutyl phosphate and 5-amino-6-(D-ribitylamino)uracil
Step 1 of 2: 6,7-dimethyl-8-ribityllumazine synthase (EC 2.5.1.78). Genes: ribH (SAMN00808754_1095, A0A1W1VN22)
  (2S)-2-hydroxy-3-oxobutyl phosphate + 5-amino-6-(D-ribitylamino)uracil = 6,7-dimethyl-8-(1-D-ribityl)lumazine + phosphate + 2 H2O + H(+) [RHEA:26152]
